A KEGG organism pathway
Organism: Pelotomaculum thermopropionicum (Prokaryotes > Bacteria > Clostridia > Pelotomaculum)
Genes are placed on KEGG's reference pathway by orthology. The organism may not use every step.

Interactions and regulation (reference wiring, genes placed by orthology)
AcrA/PTH_2786 [acrA] binds AcrB.

Genes
AmiC (PTH_0361): N-acetylmuramoyl-L-alanine amidase [K01448; EC 3.5.1.28]
AmiC (PTH_0438): N-acetylmuramoyl-L-alanine amidase [K01448; EC 3.5.1.28]
PTH_0786: hypothetical protein [K01448; EC 3.5.1.28]
AmiC (PTH_1425): N-acetylmuramoyl-L-alanine amidase [K01448; EC 3.5.1.28]
AmiC (PTH_1971): N-acetylmuramoyl-L-alanine amidase [K01448; EC 3.5.1.28]
AmiC (PTH_2007): N-acetylmuramoyl-L-alanine amidase [K01448; EC 3.5.1.28]
PTH_0095: hypothetical protein [K19236]
PTH_1431: hypothetical protein [K19236]
ErfK (PTH_1496): Uncharacterized protein conserved in bacteria [K19236]
DegQ (PTH_1883): trypsin-like serine proteases [K04771; EC 3.4.21.107]
AcrA (PTH_2682): membrane-fusion protein [K03585]
PTH_2786: hypothetical membrane protein [K03585]
AcrB (PTH_0938): cation/multidrug efflux pump [K18138]
AcrB (PTH_2681): cation/multidrug efflux pump [K18138]

Name of this pathway: Cationic antimicrobial peptide (CAMP) resistance - Pelotomaculum thermopropionicum
KEGG pathway pth01503
Class: Human Diseases > Drug resistance: antimicrobial
